# Protein biosynthesis > ribosome biogenesis > small ribosomal subunit (SSU) > SSU proteome > component RPSa

Organism: Zoysia japonica ssp. nagirizaki
Source: MapMan bin assignment (PLAZA 5.0)

Genes assigned to this bin (3):
- Zjn_sc00002.1.g12500.1.sm.mkhc
- Zjn_sc00003.1.g10460.1.am.mkhc
- Zjn_sc00044.1.g01840.1.am.mkhc

Identifier: 17.1.3.1.1
Parent bin: Protein biosynthesis > ribosome biogenesis > small ribosomal subunit (SSU) > SSU proteome
